One subsystem of Gut microbiome atlas model msp_0957, a genome-scale metabolic model of unclassified Ruminococcaceae (metagenomic species pangenome msp_0957): 3 reactions.
The model file names no subsystems; reactions are grouped by the subsystem or pathway that their identifiers have in BiGG, VMH, KEGG or MetaCyc, so a group may be only a fragment of its pathway.

1. L-Histidine ammonia-lyase, EC 4.3.1.3
   L-Histidine <-> NH3 + Urocanate  (cytosol)

2. L-Histidinol-phosphate phosphohydrolase, EC 3.1.3.15
   H2O + L-histidinol-phosphate -> Phosphate + H+ + L-Histidinol  (cytosol)

3. 5-Amino-2-oxopentanoate:2-oxoglutarate aminotransferase, EC 2.6.1.9
   2-Oxoglutarate + L-histidinol-phosphate <-> L-Glutamate + imidazole acetol-phosphate  (cytosol)

Subsystem: Histidine metabolism